Galactose metabolism in Crocosphaera chwakensis CCY0110

Class: Carbohydrate metabolism. Proteins placed by automatic annotation (unreviewed entries).

Member: UDP-glucose 4-epimerase (EC 5.1.3.2). Genes: CY0110_00325 (A3IN80), CY0110_20595 (A3IW36)
  UDP-alpha-D-glucose = UDP-alpha-D-galactose [RHEA:22168]
Other members. Genes: CY0110_02859 (A3IZY9)
